Organism: Nocardia transvalensis. Proteins placed by automatic annotation (unreviewed entries).

Member: glutamate--cysteine ligase (EC 6.3.2.2). Genes: egtA (BJY24_001584, A0A7W9PAZ8)
  L-cysteine + L-glutamate + ATP = gamma-L-glutamyl-L-cysteine + ADP + phosphate + H(+) [RHEA:13285]
Member: L-histidine N(alpha)-methyltransferase (EC 2.1.1.44). Genes: egtD (BJY24_001581, A0A7W9PAW6)
  L-histidine + 3 S-adenosyl-L-methionine = hercynine + 3 S-adenosyl-L-homocysteine + 3 H(+) [RHEA:38471]
Member: gamma-glutamyl hercynylcysteine S-oxide synthase (EC 1.14.99.50). Genes: egtB (BJY24_001583, A0A7W9PAV8)
  gamma-L-glutamyl-L-cysteine + hercynine + O2 = gamma-L-glutamyl-hercynylcysteine S-oxide + H2O [RHEA:42672]
Member: gamma-glutamyl hercynylcysteine S-oxide hydrolase (EC 3.5.1.118). Genes: egtC (BJY24_001582, A0A7W9PB47)
  gamma-L-glutamyl-hercynylcysteine S-oxide + H2O = S-(hercyn-2-yl)-L-cysteine S-oxide + L-glutamate [RHEA:42684]
Member: hercynylcysteine S-oxide lyase (EC 4.4.1.36). Genes: egtE (BJY24_001585, A0A7W9PBK1)
  S-(hercyn-2-yl)-L-cysteine S-oxide + AH2 + H(+) = ergothioneine + pyruvate + A + NH4(+) [RHEA:42688]

Pathway: ergothioneine biosynthesis (amino-acid biosynthesis) in Nocardia transvalensis.
